# Protein translocation > peroxisome > importomer translocation system > cargo-receptor system > component Pex7

Organism: Lupinus albus
Source: MapMan bin assignment (PLAZA 5.0)

Genes assigned to this bin (1):
- Lalb_Chr20g0117481

Identifier: 23.4.1.1.2
Parent bin: Protein translocation > peroxisome > importomer translocation system > cargo-receptor system
